Organism: Saccharum spontaneum
Source: MapMan bin assignment (PLAZA 5.0)

Genes assigned to this bin (4):
Sspon.03G0016690-1A Sspon.03G0016690-2B Sspon.03G0016690-3C Sspon.03G0016690-4D

MapMan bin: Cellular respiration > tricarboxylic acid cycle > isocitrate dehydrogenase heterodimer > catalytic component
Identifier: 2.3.3.1
Parent bin: Cellular respiration > tricarboxylic acid cycle > isocitrate dehydrogenase heterodimer
